UDP-alpha-D-glucuronate biosynthesis in Pseudescherichia vulneris NBRC 102420

Class: Nucleotide-sugar biosynthesis. Proteins placed by automatic annotation (unreviewed entries).

Sub-pathway: UDP-alpha-D-glucuronate from UDP-alpha-D-glucose
Step 1 of 1: UDP-glucose 6-dehydrogenase (EC 1.1.1.22). Genes: ugd (EV102420_07_03300, A0A090V2P3)
  UDP-alpha-D-glucose + 2 NAD(+) + H2O = UDP-alpha-D-glucuronate + 2 NADH + 3 H(+) [RHEA:23596]
